# Virion - Ebolavirus, Lyssavirus and Morbillivirus - Odobenus rosmarus divergens (Pacific walrus)
KEGG pathway oro03265
Organism: Odobenus rosmarus divergens (Pacific walrus) (Eukaryotes > Animals > Mammals > Carnivora)
Genes are placed on KEGG's reference pathway by orthology. The organism may not use every step.
Class: Genetic Information Processing > Information processing in viruses

Genes
* NGFR (101365058): tumor necrosis factor receptor superfamily member 16 [K02583]
* CD46 (101383456): membrane cofactor protein [K04007]
* CHRNA1 (101373092): acetylcholine receptor subunit alpha [K04803]
* NCAM2 (101372506): neural cell adhesion molecule 2 [K06491]
* NCAM1 (101386765): neural cell adhesion molecule 1 isoform X2 [K06491]
* SLAMF1 (101385112): signaling lymphocytic activation molecule [K06536]
* CD209 (101383340): CD209 antigen isoform X1 [K06563]
* NECTIN4 (101363552): nectin-4 isoform X1 [K06593]
* ASGR1 (101372768): asialoglycoprotein receptor 1 [K10063]
* NPC1 (101383529): LOW QUALITY PROTEIN: Niemann-Pick C1 protein [K12385]
* FCGR2B (101363428): low affinity immunoglobulin gamma Fc region receptor II-b isoform X3 [K12560]
